Clusters of the STRING functional association network
Organism: Staphylococcus cohnii

Ribosome: rpmF, rpsG, rpsL, rpsR, rpsF, rpmH, rpsJ, rplB, rpsS, rpsC, rplP, rpsQ, rplN, rpsN, rpsH, rpsE, rpmD, rplO, rpmJ, rpsK, rplQ, rplM, rpsI, rpmE2, rpsD, rpmI, rplT, rplU, rpsT, rpmG-2, rpsN-2, rpmG-3, rpsO, rpsB, rpsP, rpmB
NADPH regeneration: rpiB, rpiA, AQM41825.1, zwf, AQM42047.1
Ribosome: rpsL, rpsR, rpmH, rplB, rpsS, rplP, rplN, rpsN, rpmD, rplO, rplQ, rplM, rpmE2, rpsD, rpmI, rplU, rpmG-2, rpsB, rpmB
Amino sugar catabolic process, and Sugar transport: nanE, murQ, AQM41663.1, AQM41801.1, AQM41881.1
Vitamin B6 metabolism, and NUDIX hydrolase, conserved site: AQM40366.1, thiD, pdxT, pdxS, prs, BZ166_10865
Nucleoside monophosphate biosynthetic process, and Pyrimidine metabolism: pyrB, pyrR, purN, purS, purC, purK, purE, AQM40364.1, AQM40386.1, gcvH, hpt, guaB, AQM40813.1, xpt, add, purA, BZ166_05135, BZ166_05675, AQM41115.1, psuG, AQM41117.1, AQM41157.1, deoD, deoC, deoA, deoB, glyA, upp, AQM41557.1, fhs, BZ166_10080, apt, udk, cdd, gcvT, gcvPB, AQM41877.1, AQM41878.1, guaC, pyrE, pyrF, carB, pyrC
Nucleoside monophosphate biosynthetic process, and Glycine metabolic process: pyrB, purN, purS, purC, purK, purE, gcvH, hpt, guaB, AQM40813.1, xpt, purA, AQM41157.1, glyA, AQM41557.1, fhs, BZ166_10080, apt, gcvT, gcvPB, AQM41877.1, AQM41878.1, guaC, pyrE, pyrF, carB, pyrC
Ribonucleoside monophosphate biosynthetic process: pyrB, purN, purS, purC, purK, purE, hpt, guaB, AQM40813.1, xpt, purA, AQM41157.1, AQM41557.1, apt, guaC, pyrE, pyrF, carB, pyrC
Purine nucleoside monophosphate biosynthetic process: purN, purS, purC, purK, purE, hpt, guaB, AQM40813.1, xpt, purA, AQM41557.1, apt, guaC
Purine salvage, and IMP dehydrogenase/GMP reductase: hpt, guaB, AQM40813.1, xpt, purA, AQM41557.1, apt, guaC
Purine biosynthesis: purN, purS, purC, purK, purE
De novo UMP biosynthetic process: pyrB, AQM41157.1, pyrE, pyrF, carB, pyrC
